Organism: Drosophila willistoni. Proteins placed by automatic annotation (unreviewed entries).

Other members. Genes: Dwil\GK12747 (Dwil_GK12747, B4NKL4)

Pathway: L-kynurenine degradation (amino-acid degradation) in Drosophila willistoni.
